Fatty acid beta-oxidation in Edaphosphingomonas laterariae

Class: Lipid metabolism. Proteins placed by automatic annotation (unreviewed entries).

Member: 3-hydroxyacyl-CoA dehydrogenase (EC 1.1.1.35). Genes: SAMN06295912_109143 (A0A239FP27), SAMN06295912_1152 (A0A239H3C9)
  a (3S)-3-hydroxyacyl-CoA + NAD(+) = a 3-oxoacyl-CoA + NADH + H(+) [RHEA:22432]
Other members. Genes: SAMN06295912_1457 (A0A239K3E8)
